CTP biosynthesis via salvage pathway in Bacteroides fluxus YIT 12057

Class: Pyrimidine metabolism. Proteins placed by automatic annotation (unreviewed entries).

Sub-pathway: CTP from cytidine
Step 1 of 3: uridine/cytidine kinase (EC 2.7.1.48). Genes: udk (HMPREF9446_00807, F3PQ15)
  uridine + ATP = UMP + ADP + H(+) [RHEA:16825]
  cytidine + ATP = CMP + ADP + H(+) [RHEA:24674]
